GDP-L-fucose biosynthesis via de novo pathway in Thioclava pacifica DSM 10166

Class: Nucleotide-sugar biosynthesis. Proteins placed by automatic annotation (unreviewed entries).

Sub-pathway: GDP-L-fucose from GDP-alpha-D-mannose
Step 2 of 2: GDP-L-fucose synthase (EC 1.1.1.271). Genes: fcl (TP2_17405, A0A074JDV1)
  GDP-beta-L-fucose + NADP(+) = GDP-4-dehydro-alpha-D-rhamnose + NADPH + H(+) [RHEA:18885]
